A KEGG organism pathway
Organism: Ktedonobacteria bacterium brp13 (Prokaryotes > Bacteria > Chloroflexota > unclassified Ktedonobacteria)
Projected from a reference pathway through KEGG orthologs, so not all of it need apply to this organism.

Genes:
- ccbrp13_17370: 5-formyltetrahydrofolate cyclo-ligase [K01934; EC 6.3.3.2]
- glyA (ccbrp13_27190): serine hydroxymethyltransferase [K00600; EC 2.1.2.1]
- ccbrp13_58600: serine hydroxymethyltransferase [K00600; EC 2.1.2.1]
- ccbrp13_28110: methionine synthase [K00548; EC 2.1.1.13]

The pathway described above: Folate transport and metabolism - Ktedonobacteria bacterium brp13
KEGG pathway kbb04981
Class: Organismal Systems > Digestive system
